Organism: Nyssa sinensis. Proteins placed by automatic annotation (unreviewed entries).

Other members. Genes: F0562_024017 (A0A5J5BI85)

Pathway: beta-alanine biosynthesis (amino-acid biosynthesis) in Nyssa sinensis.
